A KEGG organism pathway
Organism: Histoplasma mississippiense (Eukaryotes > Fungi > Ascomycetes > Eurotiomycetes)
Projected from a reference pathway through KEGG orthologs, so not all of it need apply to this organism.

## Genes
  HCAG_01183: protein rho2 [K04392]
  HCAG_05560: similar to rho GTPase [K04513]
  HCAG_03814: maintenance of ploidy protein Mob1 [K06685]
  HCAG_00894: protein ras-1 [K07827]
  HCAG_03498: hypothetical protein [K07827]
  HCAG_07420: GTPase NRas precursor [K07827]
  HCAG_05250: mitogen-activated protein kinase [K04371; EC 2.7.11.24]
  HCAG_04173: 14-3-3 protein epsilon [K06630]
  HCAG_04527: 14-3-3 family protein ArtA [K06630]
  HCAG_08430: actin [K17260]
  HCAG_00848: Arp2/3 complex subunit [K18584]
  HCAG_04115: similar to Arp2/3 complex chain sop2 [K05757]
  HCAG_04706: ARP2/3 complex 34 kDa subunit [K05758]
  HCAG_04901: hypothetical protein [K05756]
  HCAG_03174: ARP2/3 complex 20 kDa subunit [K05755]
  HCAG_06610: hypothetical protein [K05754]
  HCAG_00807: similar to type 1 protein phosphtase-I [K06269; EC 3.1.3.16]
  HCAG_04841: serine/threonine-protein phosphatase PP1 [K06269; EC 3.1.3.16]
  HCAG_07996: serine/threonine-protein phosphatase PP-Z [K06269; EC 3.1.3.16]
  HCAG_03260: hypothetical protein [K04441; EC 2.7.11.24]
  HCAG_05236: hypothetical protein [K04441; EC 2.7.11.24]
  HCAG_08451: mitogen-activated protein kinase HOG1 [K04441; EC 2.7.11.24]
  HCAG_06165: myosin-1 [K10356]

This pathway is Cadherin signaling - Histoplasma mississippiense.
KEGG pathway aje04519
